A KEGG organism pathway
Organism: Nonomuraea gerenzanensis (Prokaryotes > Bacteria > Actinomycetota > Nonomuraea)
Genes are placed on KEGG's reference pathway by orthology. The organism may not use every step.
Only part of this genome's gene assignments is listed here.

Reactions:
2-Amino-2-deoxyisochorismate => (5S,6S)-6-Amino-5-hydroxycyclohexa-1,3-diene-1-carboxylate. 2-Amino-2-deoxyisochorismate + H2O <=> (5S,6S)-6-Amino-5-hydroxycyclohexa-1,3-diene-1-carboxylate + Pyruvate (R11463, EC 3.3.2.15). Catalysed by trans-2,3-dihydro-3-hydroxyanthranilic acid synthase: LCN96_24510.

The pathway described above: Phenazine biosynthesis - Nonomuraea gerenzanensis
KEGG pathway ngn00405
Class: Metabolism > Biosynthesis of other secondary metabolites
